EMBL GEMs Bibersteinia trehalosi USDA ARS USMARC 192: Cofactor and Prosthetic Group Biosynthesis
Organism: Bibersteinia trehalosi USDA ARS USMARC 192
131 reactions and 111 genes.
The model file names no subsystems; reactions are grouped by the subsystem or pathway that their identifiers have in BiGG, VMH, KEGG or MetaCyc, so a group may be only a fragment of its pathway.

reaction | equation | compartment | EC | gene rule | PMID
ADCS: 4-amino-4-deoxychorismate synthase | Chorismate + L-Glutamine → 4-amino-4-deoxychorismate + L-Glutamate | cytosol | 2.6.1.85 | WP_015433189.1 or (WP_015433189.1 and WP_015433245.1) | -
ADCL: 4-aminobenzoate synthase | 4-amino-4-deoxychorismate → 4-Aminobenzoate + H+ + Pyruvate | cytosol | 4.1.3.38 | WP_015431692.1 or WP_015433189.1 or WP_015433190.1 | -
DHPS2: Dihydropteroate synthase | 4-Aminobenzoate + 6-hydroxymethyl-dihydropterin pyrophosphate → Dihydropteroate + Diphosphate | cytosol | 2.5.1.15 | WP_025288851.1 or WP_025328909.1 | -
DHFS: Dihydrofolate synthase | ATP + Dihydropteroate + L-Glutamate → ADP + 7,8-Dihydrofolate + H+ + Phosphate | cytosol | 6.3.2.17 | WP_015432415.1 | -
DHFR: Dihydrofolate reductase | 7,8-Dihydrofolate + H+ + Nicotinamide adenine dinucleotide phosphate - reduced ⇌ Nicotinamide adenine dinucleotide phosphate + 5,6,7,8-Tetrahydrofolate | cytosol | 1.5.1.3 | WP_015432721.1 | -
DXPS: 1-deoxy-D-xylulose 5-phosphate synthase | Glyceraldehyde 3-phosphate + H+ + Pyruvate → CO2 + 1-deoxy-D-xylulose 5-phosphate | cytosol | 2.2.1.7 | WP_025328981.1 | -
DXPRIi: 1-deoxy-D-xylulose reductoisomerase | 1-deoxy-D-xylulose 5-phosphate + H+ + Nicotinamide adenine dinucleotide phosphate - reduced → 2-C-methyl-D-erythritol 4-phosphate + Nicotinamide adenine dinucleotide phosphate | cytosol | 1.1.1.267 | WP_015432817.1 | -
MEPCT: 2-C-methyl-D-erythritol 4-phosphate cytidylyltransferase | 2-C-methyl-D-erythritol 4-phosphate + CTP + H+ → 4-(cytidine 5'-diphospho)-2-C-methyl-D-erythritol + Diphosphate | cytosol | 2.7.7.60 | WP_015432557.1 | -
CDPMEK: 4-(cytidine 5'-diphospho)-2-C-methyl-D-erythritol kinase | 4-(cytidine 5'-diphospho)-2-C-methyl-D-erythritol + ATP → 2-phospho-4-(cytidine 5'-diphospho)-2-C-methyl-D-erythritol + ADP + H+ | cytosol | 2.7.1.148 | WP_015432409.1 | -
MECDPS: 2-C-methyl-D-erythritol 2,4-cyclodiphosphate synthase | 2-phospho-4-(cytidine 5'-diphospho)-2-C-methyl-D-erythritol → 2-C-methyl-D-erythritol 2,4-cyclodiphosphate + CMP | cytosol | 4.6.1.12 | WP_015432558.1 | -
MECDPDH2: 2C-methyl-D-erythritol 2,4 cyclodiphosphate dehydratase | 2-C-methyl-D-erythritol 2,4-cyclodiphosphate + Nicotinamide adenine dinucleotide - reduced → 1-hydroxy-2-methyl-2-(E)-butenyl 4-diphosphate + H2O + Nicotinamide adenine dinucleotide | cytosol | - | WP_015432170.1 | -
DMPPS: 1-hydroxy-2-methyl-2-(E)-butenyl 4-diphosphate reductase (dmpp) | H+ + 1-hydroxy-2-methyl-2-(E)-butenyl 4-diphosphate + Nicotinamide adenine dinucleotide - reduced → Dimethylallyl diphosphate + H2O + Nicotinamide adenine dinucleotide | cytosol | 1.17.1.2 | WP_015431619.1 or WP_015432543.1 | -
DMATT: Dimethylallyltranstransferase | Dimethylallyl diphosphate + Isopentenyl diphosphate → Geranyl diphosphate + Diphosphate | cytosol | 2.5.1.1 | WP_015432754.1 | -
GRTT: Geranyltranstransferase | Geranyl diphosphate + Isopentenyl diphosphate → Farnesyl diphosphate + Diphosphate | cytosol | 2.5.1.10 | WP_015432754.1 | -
OCTDPS: Octaprenyl pyrophosphate synthase | Farnesyl diphosphate + 5 Isopentenyl diphosphate → All-trans-Octaprenyl diphosphate + 5 Diphosphate | cytosol | 2.5.1.90 | WP_015431807.1 | -
DHNAOT: 1,4-dihydroxy-2-naphthoate octaprenyltransferase | 1,4-Dihydroxy-2-naphthoate + All-trans-Octaprenyl diphosphate → 2-Demethylmenaquinone 8 + CO2 + H+ + Diphosphate | cytosol | - | WP_025266760.1 | -
AMMQT8_2: S-adenosylmethione:2-demethylmenaquinone methyltransferase | 2-Demethylmenaquinone 8 + S-Adenosyl-L-methionine → S-Adenosyl-L-homocysteine + H+ + Menaquinone 8 | cytosol | - | WP_015433278.1 or WP_015433517.1 | -
DHNAOT4: 1,4-dihydroxy-2-naphthoate octaprenyltransferase | 1,4-Dihydroxy-2-naphthoate + H+ + All-trans-Octaprenyl diphosphate → 2-Demethylmenaquinol 8 + CO2 + Diphosphate | cytosol | 2.5.1.74 | WP_025266760.1 | -
AMMQLT8: S-adenosylmethione:2-demthylmenaquinole methyltransferase (menaquinone 8) | 2-Demethylmenaquinol 8 + S-Adenosyl-L-methionine → S-Adenosyl-L-homocysteine + H+ + Menaquinol 8 | cytosol | 2.1.1.163 | WP_015433517.1 | -
HBZOPT: Hydroxybenzoate octaprenyltransferase | 4-Hydroxybenzoate + All-trans-Octaprenyl diphosphate → 3-Octaprenyl-4-hydroxybenzoate + Diphosphate | cytosol | 2.5.1.39 | WP_015432591.1 | -
OPHBDC: Octaprenyl-hydroxybenzoate decarboxylase | 3-Octaprenyl-4-hydroxybenzoate + H+ → 2-Octaprenylphenol + CO2 | cytosol | 4.1.1.98 | WP_015432757.1 or WP_015433388.1 or (WP_015432757.1 and WP_015433388.1) | -
OPHHX: 2-Octaprenylphenol hydroxylase | 2-Octaprenylphenol + 0.5 O2 → 2-Octaprenyl-6-hydroxyphenol | cytosol | - | WP_015433515.1 | -
UDCPDPS: Undecaprenyl diphosphate synthase | Farnesyl diphosphate + 8 Isopentenyl diphosphate → 8 Diphosphate + Undecaprenyl diphosphate | cytosol | 2.5.1, 2.5.1.31, 2.5.1. | WP_015432876.1 | -
IPDPS: 1-hydroxy-2-methyl-2-(E)-butenyl 4-diphosphate reductase (ipdp) | H+ + 1-hydroxy-2-methyl-2-(E)-butenyl 4-diphosphate + Nicotinamide adenine dinucleotide - reduced → H2O + Isopentenyl diphosphate + Nicotinamide adenine dinucleotide | cytosol | 1.17.1.2 | WP_015431619.1 or WP_015432543.1 | -
MECDPDH5: 2C-methyl-D-erythritol 2,4 cyclodiphosphate dehydratase | 2-C-methyl-D-erythritol 2,4-cyclodiphosphate + 2 Flavodoxin reduced + H+ → 2 Flavodoxin semi oxidized + 1-hydroxy-2-methyl-2-(E)-butenyl 4-diphosphate + H2O | cytosol | - | WP_015432170.1 and WP_015433288.1 | -
PDX5PS: Pyridoxine 5'-phosphate synthase | 1-deoxy-D-xylulose 5-phosphate + Nicotinamide adenine dinucleotide + O-Phospho-4-hydroxy-L-threonine → CO2 + H+ + 2 H2O + Nicotinamide adenine dinucleotide - reduced + Pyridoxine 5'-phosphate + Phosphate | cytosol | - | - | -
PDX5POi: Pyridoxine 5'-phosphate oxidase | O2 + Pyridoxine 5'-phosphate → Hydrogen peroxide + Pyridoxal 5'-phosphate | cytosol | 1.4.3.5 | WP_015433565.1 | -
ALATA_D2: D-alanine transaminase | D-Alanine + Pyridoxal 5'-phosphate → Pyridoxamine 5'-phosphate + Pyruvate | cytosol | - | WP_015432656.1 | -
PYAM5PO: Pyridoxamine 5'-phosphate oxidase | H2O + O2 + Pyridoxamine 5'-phosphate → Hydrogen peroxide + Ammonium + Pyridoxal 5'-phosphate | cytosol | 1.4.3.5 | WP_015433565.1 | -
ALATA_L2: Alanine transaminase | L-Alanine + Pyridoxal 5'-phosphate → Pyridoxamine 5'-phosphate + Pyruvate | cytosol | - | WP_015432656.1 | -
PYDXPP: Pyridoxal 5-phosphate phosphatase | H2O + Pyridoxal 5'-phosphate → Phosphate + Pyridoxal | cytosol | 3.1.3.74 | WP_015432431.1 or WP_015433028.1 or WP_015433234.1 or WP_015433525.1 | -
PYDXK: Pyridoxal kinase | ATP + Pyridoxal → ADP + H+ + Pyridoxal 5'-phosphate | cytosol | 2.7.1.35 | WP_015433525.1 | -
PDXPP: Pyridoxine 5-phosphate phosphatase | H2O + Pyridoxine 5'-phosphate → Phosphate + Pyridoxine | cytosol | 3.1.3.74 | WP_015432431.1 or WP_015433525.1 | -
PYDXNK: Pyridoxine kinase | ATP + Pyridoxine → ADP + H+ + Pyridoxine 5'-phosphate | cytosol | 2.7.1.35 | WP_015433525.1 | -
GLUTRS: Glutamyl-tRNA synthetase | ATP + L-Glutamate + TRNA (Glu) → AMP + L-Glutamyl-tRNA(Glu) + Diphosphate | cytosol | 6.1.1.24 | WP_015433183.1 | -
GLUTRR: Glutamyl-tRNA reductase | L-Glutamyl-tRNA(Glu) + H+ + Nicotinamide adenine dinucleotide phosphate - reduced → L-Glutamate 1-semialdehyde + Nicotinamide adenine dinucleotide phosphate + TRNA (Glu) | cytosol | 1.2.1.70 | WP_015432820.1 | -
G1SAT: Glutamate-1-semialdehyde aminotransferase | L-Glutamate 1-semialdehyde ⇌ 5-Amino-4-oxopentanoate | cytosol | 5.4.3.8 | WP_015433534.1 | -
PPBNGS: Porphobilinogen synthase | 2 5-Amino-4-oxopentanoate → H+ + 2 H2O + Porphobilinogen | cytosol | 4.2.1.24 | WP_015433475.1 | -
HMBS: Hydroxymethylbilane synthase | H2O + 4 Porphobilinogen → Hydroxymethylbilane + 4 Ammonium | cytosol | 4.3.1.8 | WP_015432256.1 | -
UPP3S: Uroporphyrinogen-III synthase | Hydroxymethylbilane → H2O + Uroporphyrinogen III | cytosol | 4.2.1.75 | WP_015432257.1 | -
UPPDC1: Uroporphyrinogen decarboxylase (uroporphyrinogen III) | 4 H+ + Uroporphyrinogen III → 4 CO2 + Coproporphyrinogen III | cytosol | 4.1.1.37 | WP_015433050.1 | -
CPPPGO: Coproporphyrinogen oxidase (O2 required) | Coproporphyrinogen III + 2 H+ + O2 → 2 CO2 + 2 H2O + Protoporphyrinogen IX | cytosol | 1.3.3.3 | WP_015432022.1 | -
PPPGO: Protoporphyrinogen oxidase (aerobic) | 1.5 O2 + Protoporphyrinogen IX → 3 H2O + Protoporphyrin | cytosol | 1.3.3.4 | WP_015432747.1 or WP_015433518.1 | -
FCLT: Ferrochelatase | Fe2+ + Protoporphyrin → 2 H+ + Protoheme | cytosol | 4.99.1.1 | WP_015433335.1 | -
PPPGO3: Protoporphyrinogen oxidase (anaerobic) | 3 Fumarate + Protoporphyrinogen IX → Protoporphyrin + 3 Succinate | cytosol | 1.3.3.4 | WP_015433518.1 | -
CPPPGO2: Oxygen Independent coproporphyrinogen-III oxidase | 2 S-Adenosyl-L-methionine + Coproporphyrinogen III → 2 CO2 + 2 5'-Deoxyadenosine + 2 L-Methionine + Protoporphyrinogen IX | cytosol | 1.3.99.22 | WP_015432734.1 or WP_015432846.1 | -
5DOAN: 5'-deoxyadenosine nuclosidase | 5'-Deoxyadenosine + H2O → 5'-deoxyribose + Adenine | cytosol | - | WP_015433620.1 | -
OHPBAT: O-Phospho-4-hydroxy-L-threonine:2-oxoglutarate aminotransferase | L-Glutamate + 2-Oxo-3-hydroxy-4-phosphobutanoate ⇌ 2-Oxoglutarate + O-Phospho-4-hydroxy-L-threonine | cytosol | 2.6.1.52 | WP_015432519.1 | -
OXGDC2: 2-oxoglutarate decarboxylase | 2-Oxoglutarate + H+ + Thiamine diphosphate → CO2 + Succinate semialdehyde-thiamin diphosphate anion | cytosol | 4.1.1.71 | WP_015433535.1 | -
SHCHCS2: 2-succinyl-6-hydroxy-2,4-cyclohexadiene 1-carboxylate synthase | Isochorismate + Succinate semialdehyde-thiamin diphosphate anion → 2-Succinyl-6-hydroxy-2,4-cyclohexadiene-1-carboxylate + Pyruvate + Thiamine diphosphate | cytosol | - | WP_015433535.1 | -
SUCBZS: O-succinylbenzoate-CoA synthase | 2-Succinyl-6-hydroxy-2,4-cyclohexadiene-1-carboxylate → H2O + O-Succinylbenzoate | cytosol | 4.2.1.113 | WP_015432277.1 | -
SUCBZL: O-succinylbenzoate-CoA ligase | ATP + Coenzyme A + O-Succinylbenzoate → AMP + Diphosphate + O-Succinylbenzoyl-CoA | cytosol | 6.2.1.26 | WP_015432563.1 | -
DHNCOAS: 1,4-dihydroxy-2-napthoyl-CoA synthase | H+ + O-Succinylbenzoyl-CoA → 1,4-dihydroxy-2-napthoyl-CoA + H2O | cytosol | - | WP_015433482.1 | -
DHNCOAT: 1,4-dihydroxy-2-napthoyl-CoA thioesterase | 1,4-dihydroxy-2-napthoyl-CoA + H2O → Coenzyme A + 1,4-Dihydroxy-2-naphthoate + H+ | cytosol | - | WP_015432263.1 | -
NPHS: Naphthoate synthase | O-Succinylbenzoyl-CoA → Coenzyme A + 1,4-Dihydroxy-2-naphthoate | cytosol | 4.1.3.36 | WP_015433482.1 | -
SEPHCHCS: 2-succinyl-5-enolpyruvyl-6-hydroxy-3-cyclohexene-1-carboxylate synthase | 2-Oxoglutarate + H+ + Isochorismate → 2-succinyl-5-enolpyruvyl-6-hydroxy-3-cyclohexene-1-carboxylate + CO2 | cytosol | 2.2.1.9 | WP_015433535.1 | -
SHCHCS3: 2-succinyl-6-hydroxy-2,4-cyclohexadiene 1-carboxylate synthase | 2-succinyl-5-enolpyruvyl-6-hydroxy-3-cyclohexene-1-carboxylate → 2-Succinyl-6-hydroxy-2,4-cyclohexadiene-1-carboxylate + Pyruvate | cytosol | 4.2.99.20 | WP_015433536.1 | -
4HTHRS: 4-Hydroxy-L-threonine synthase | H2O + O-Phospho-4-hydroxy-L-threonine → 4-Hydroxy-L-threonine + Phosphate | cytosol | 4.2.3.1 | WP_015433274.1 | -
4HTHRK: 4-Hydroxy-L-threonine kinase | 4-Hydroxy-L-threonine + ATP → ADP + H+ + O-Phospho-4-hydroxy-L-threonine | cytosol | 2.7.1 | WP_015432935.1 | -
ASP1DC: Aspartate 1-decarboxylase | L-Aspartate + H+ → Beta-Alanine + CO2 | cytosol | 4.1.1.15 | WP_015431625.1 | -
PANTS: Pantothenate synthase | Beta-Alanine + ATP + (R)-Pantoate → AMP + H+ + (R)-Pantothenate + Diphosphate | cytosol | 6.3.2.1 | - | -
PNTK: Pantothenate kinase | ATP + (R)-Pantothenate → D-4'-Phosphopantothenate + ADP + H+ | cytosol | 2.7.1.33 | WP_015431697.1 | -
PPNCL2: Phosphopantothenate-cysteine ligase | D-4'-Phosphopantothenate + CTP + L-Cysteine → N-((R)-4-Phosphopantothenoyl)-L-cysteine + CMP + H+ + Diphosphate | cytosol | 6.3.2.5 | WP_015433415.1 | -
PPCDC: Phosphopantothenoylcysteine decarboxylase | N-((R)-4-Phosphopantothenoyl)-L-cysteine + H+ → CO2 + Pantetheine 4'-phosphate | cytosol | 4.1.1.36 | WP_015433415.1 | -
PTPATi: Pantetheine-phosphate adenylyltransferase | ATP + H+ + Pantetheine 4'-phosphate → Dephospho-CoA + Diphosphate | cytosol | 2.7.7.3 | WP_015433014.1 | -
DPCOAK: Dephospho-CoA kinase | ATP + Dephospho-CoA → ADP + Coenzyme A + H+ | cytosol | 2.7.1.24 | WP_015432347.1 | -
BTS2: Biotin synthase (ala-L producing) | L-Cysteine + Dethiobiotin → L-Alanine + Biotin + 2 H+ | cytosol | - | WP_025266774.1 | -
BTS3r: Biotin synthase | Dethiobiotin + 2 Sulfur ⇌ Biotin + Hydrogen sulfide | cytosol | 2.8.1.6 | - | -
BTS4: Biotin synthase | S-Adenosyl-L-methionine + Dethiobiotin + Sulfur → Biotin + 5'-Deoxyadenosine + H+ + L-Methionine | cytosol | 2.8.1.6 | WP_025266774.1 | -
CHRPL: Chorismate pyruvate lyase | Chorismate → 4-Hydroxybenzoate + Pyruvate | cytosol | 4.1.3.40 | WP_015433550.1 | -
CPMPS: Cyclic pyranopterin monophosphate synthase | GTP + H2O → Cyclic pyranopterin monophosphate + Diphosphate | cytosol | 4.1.99.18 | WP_015432486.1 and WP_015432487.1 | -
MPTS: Molybdopterin synthase | Cyclic pyranopterin monophosphate + Cu2+ + 2 MoaD Protein with thiocarboxylate → 5 H+ + 2 MoaD Protein with carboxylate + Molybdopterin | cytosol | - | WP_015432418.1 and WP_015432419.1 | -
MPTSS: Molybdopterin synthase sulfurylase | ATP + H+ + MoaD Protein with carboxylate → MoaD Protein with bound AMP + Diphosphate | cytosol | - | WP_015432288.1 or WP_015433606.1 | -
MOADSUx: MoaD sulfuration (nadh, assumed) | IscS with bound sulfur + MoaD Protein with bound AMP + Nicotinamide adenine dinucleotide - reduced → AMP + IscS sulfur acceptor protein + MoaD Protein with thiocarboxylate + Nicotinamide adenine dinucleotide | cytosol | - | WP_015432418.1 and WP_015432770.1 | -
ICYSDS: ISC Cysteine desulfuration | L-Cysteine + IscS sulfur acceptor protein → L-Alanine + IscS with bound sulfur | cytosol | - | WP_015432770.1 | -
I2FE2SR: ISC [2Fe-2S] regeneration | [2Fe-1S] desulfurated iron-sulfur cluster + IscS with bound sulfur + IscU scaffold protein → 4 H+ + IscS sulfur acceptor protein + IscU with bound [2Fe-2S] cluster | cytosol | - | WP_015432770.1 and WP_025266968.1 | -
I2FE2SS2: ISC [2Fe-2S] Synthesis II | Flavin adenine dinucleotide reduced + 2 Fe2+ + 2 IscS with bound sulfur + IscU with bound [2Fe-2S] cluster → Flavin adenine dinucleotide oxidized + 6 H+ + 2 IscS sulfur acceptor protein + IscU with two bound [2Fe-2S] clusters | cytosol | - | WP_015432770.1 and WP_015432905.1 and WP_025266968.1 | -
I4FE4SR: ISC [4Fe-4S] Reduction | Flavin adenine dinucleotide reduced + 2 H+ + IscU with two bound [2Fe-2S] clusters → Flavin adenine dinucleotide oxidized + IscU with bound [4Fe-4S] cluster | cytosol | - | WP_025266968.1 | -
I4FE4ST: ISC [4Fe-4S] Transfer | 4 H+ + IscU with bound [4Fe-4S] cluster → [4Fe-4S] iron-sulfur cluster + IscU scaffold protein | cytosol | - | WP_015432768.1 and WP_025266968.1 | -
LIPOS: Lipoate synthase | [4Fe-4S] iron-sulfur cluster + 2 S-Adenosyl-L-methionine + H+ + Nicotinamide adenine dinucleotide + Octanoate (protein bound) → [2Fe-2S] iron-sulfur cluster + 2 5'-Deoxyadenosine + 2 Fe2+ + Lipoate (protein bound) + 2 L-Methionine + Nicotinamide adenine dinucleotide - reduced | cytosol | - | WP_025266648.1 | -
BTS5: Biotin synthase | [2Fe-2S] iron-sulfur cluster + S-Adenosyl-L-methionine + Dethiobiotin → [2Fe-1S] desulfurated iron-sulfur cluster + Biotin + 5'-Deoxyadenosine + H+ + L-Methionine | cytosol | - | WP_025266774.1 | -
I2FE2ST: ISC [2Fe-2S] Transfer | 4 H+ + IscU with bound [2Fe-2S] cluster → [2Fe-2S] iron-sulfur cluster + IscU scaffold protein | cytosol | - | WP_015432768.1 and WP_025266968.1 | -
MPTAT: Molybdopterin adenylyltransferase | ATP + H+ + Molybdopterin → Adenylated molybdopterin + Diphosphate | cytosol | 2.7.7.75 | WP_015431615.1 | -
BMOCOS: Bis-molybdenum cofactor synthase | Molybdenum cofactor + Adenylated molybdopterin → AMP + Bis-molybdenum cofactor + Cu2+ | cytosol | - | WP_015432287.1 | -
BMOGDS1: Bis-molybdopterin guanine dinucleotide synthase (single GDP) | Bis-molybdenum cofactor + GTP + H+ → Bis-molybdopterin mono-guanine dinucleotide + Diphosphate | cytosol | - | WP_025267408.1 | -
BMOGDS2: Bis-molybdopterin guanine dinucleotide synthase | Bis-molybdopterin mono-guanine dinucleotide + GTP + H+ → Bis-molybdopterin guanine dinucleotide + Diphosphate | cytosol | - | WP_025267408.1 | -
MOCOS: Molybdenum cofactor synthase | 2 H+ + Molybdate + Adenylated molybdopterin → AMP + Cu2+ + H2O + Molybdenum cofactor | cytosol | - | WP_015432287.1 | -
DB4PS: 3,4-Dihydroxy-2-butanone-4-phosphate synthase | D-Ribulose 5-phosphate → 3,4-dihydroxy-2-butanone 4-phosphate + Formate + H+ | cytosol | 4.1.99.12 | WP_015433256.1 | -
RBFSa: Riboflavin synthase | 4-(1-D-Ribitylamino)-5-aminouracil + 3,4-dihydroxy-2-butanone 4-phosphate → 6,7-Dimethyl-8-(1-D-ribityl)lumazine + 2 H2O + Phosphate | cytosol | 2.5.1.78 | WP_015433257.1 or (WP_015433255.1 and WP_015433257.1) | -
RBFSb: Riboflavin synthase | 2 6,7-Dimethyl-8-(1-D-ribityl)lumazine → 4-(1-D-Ribitylamino)-5-aminouracil + Riboflavin | cytosol | 2.5.1.9 | WP_015433255.1 and WP_015433257.1 | -
RBFK: Riboflavin kinase | ATP + Riboflavin → ADP + FMN + H+ | cytosol | 2.7.1.26 | WP_015431992.1 | -
FMNAT: FMN adenylyltransferase | ATP + FMN + H+ → Flavin adenine dinucleotide oxidized + Diphosphate | cytosol | 2.7.7.2 | WP_015431992.1 | -
FMNRx: FMN reductase | FMN + H+ + Nicotinamide adenine dinucleotide - reduced → Reduced FMN + Nicotinamide adenine dinucleotide | cytosol | 1.5.1.42 | WP_015431704.1 or WP_015433554.1 | -
FMNRx2: FMN reductase | FMN + H+ + Nicotinamide adenine dinucleotide phosphate - reduced → Reduced FMN + Nicotinamide adenine dinucleotide phosphate | cytosol | 1.5.1.39 | WP_015433554.1 | -
E4PD: Erythrose 4-phosphate dehydrogenase | D-Erythrose 4-phosphate + H2O + Nicotinamide adenine dinucleotide ⇌ 4-Phospho-D-erythronate + 2 H+ + Nicotinamide adenine dinucleotide - reduced | cytosol | 1.2.1.72 | WP_015432755.1 | -
PERD: Erythronate 4-phosphate (4per) dehydrogenase | 4-Phospho-D-erythronate + Nicotinamide adenine dinucleotide ⇌ H+ + Nicotinamide adenine dinucleotide - reduced + 2-Oxo-3-hydroxy-4-phosphobutanoate | cytosol | 1.1.1.290 | - | -
FADRx: FAD reductase | Flavin adenine dinucleotide oxidized + H+ + Nicotinamide adenine dinucleotide - reduced → Flavin adenine dinucleotide reduced + Nicotinamide adenine dinucleotide | cytosol | 1.5.1.45 | WP_015433280.1 | -
FE3Ri: Fe(III) reduction | Flavin adenine dinucleotide reduced + 2 Fe3+ → Flavin adenine dinucleotide oxidized + 2 Fe2+ + 2 H+ | cytosol | - | - | -
GDPDPK: GDP diphosphokinase | ATP + GDP → AMP + H+ + Guanosine 3',5'-bis(diphosphate) | cytosol | 2.7.6.5 | WP_015432819.1 or WP_015433506.1 | -
PPGPPDP: Guanosine-3',5'-bis(diphosphate) 3'-diphosphatase | H2O + Guanosine 3',5'-bis(diphosphate) → GDP + Diphosphate | cytosol | 3.1.7.2 | WP_015433506.1 | -
GTHOr: Glutathione oxidoreductase | Oxidized glutathione + H+ + Nicotinamide adenine dinucleotide phosphate - reduced ⇌ 2 Reduced glutathione + Nicotinamide adenine dinucleotide phosphate | cytosol | 1.8.1.7 | WP_025267182.1 | -
GTPCI: GTP cyclohydrolase I | GTP + H2O → 2-Amino-4-hydroxy-6-(erythro-1,2,3-trihydroxypropyl)dihydropteridine triphosphate + Formate + H+ | cytosol | 3.5.4.16 | WP_015432784.1 | -
DNTPPA: Dihydroneopterin triphosphate pyrophosphatase | 2-Amino-4-hydroxy-6-(erythro-1,2,3-trihydroxypropyl)dihydropteridine triphosphate + H2O → Dihydroneopterin monophosphate + H+ + Diphosphate | cytosol | 3.6.1.67 | WP_015432782.1 or WP_015432904.1 or WP_015433531.1 or WP_025266908.1 | -
DNMPPA: Dihydroneopterin monophosphate dephosphorylase | Dihydroneopterin monophosphate + H2O → Dihydroneopterin + Phosphate | cytosol | 3.6.1.- | WP_015432904.1 or WP_015433531.1 | -
DHNPA2r: Dihydroneopterin aldolase reversible | Dihydroneopterin ⇌ 6-hydroxymethyl dihydropterin + Glycolaldehyde | cytosol | 4.1.2.25 | WP_015431629.1 | -
HPPK2: 6-hydroxymethyl-dihydropterin pyrophosphokinase | 6-hydroxymethyl dihydropterin + ATP → 6-hydroxymethyl-dihydropterin pyrophosphate + AMP + H+ | cytosol | 2.7.6.3 | WP_015432893.1 | -
GTPCII2: GTP cyclohydrolase II (25drapp) | GTP + 3 H2O → 2,5-Diamino-6-(ribosylamino)-4-(3H)-pyrimidinone 5'-phosphate + Formate + 2 H+ + Diphosphate | cytosol | 3.5.4.25 | WP_015433256.1 | -
DHPPDA2: Diaminohydroxyphosphoribosylaminopryrimidine deaminase (25drapp) | 2,5-Diamino-6-(ribosylamino)-4-(3H)-pyrimidinone 5'-phosphate + H+ + H2O → 5-Amino-6-(5'-phosphoribosylamino)uracil + Ammonium | cytosol | 3.5.4.26 | - | -
APRAUR: 5-amino-6-(5-phosphoribosylamino)uracil reductase | 5-Amino-6-(5'-phosphoribosylamino)uracil + H+ + Nicotinamide adenine dinucleotide phosphate - reduced → 5-Amino-6-(5'-phosphoribitylamino)uracil + Nicotinamide adenine dinucleotide phosphate | cytosol | 1.1.1.193 | WP_015433254.1 | -
PMDPHT: Pyrimidine phosphatase | 5-Amino-6-(5'-phosphoribitylamino)uracil + H2O → 4-(1-D-Ribitylamino)-5-aminouracil + Phosphate | cytosol | 3.1.3.- | - | -
GTPDPK: GTP diphosphokinase | ATP + GTP → AMP + Guanosine 3'-diphosphate 5'-triphosphate + H+ | cytosol | 2.7.6.5 | WP_015432819.1 | -
GDPTPDP: Guanosine 3'-diphosphate 5'-triphosphate 3'-diphosphatase | Guanosine 3'-diphosphate 5'-triphosphate + H2O → GTP + Diphosphate | cytosol | 3.1.7.2 | WP_015433506.1 | -
GTPDPDP: Guanosine-5'-triphosphate,3'-diphosphate diphosphatase | Guanosine 3'-diphosphate 5'-triphosphate + H2O → H+ + Phosphate + Guanosine 3',5'-bis(diphosphate) | cytosol | 3.6.1.40 | WP_015432692.1 | -
HETZK: Hydroxyethylthiazole kinase | 4-Methyl-5-(2-hydroxyethyl)-thiazole + ATP → 4-Methyl-5-(2-phosphoethyl)-thiazole + ADP + H+ | cytosol | 2.7.1.50 | WP_015432474.1 | -
TMPPP: Thiamine-phosphate diphosphorylase | 2-Methyl-4-amino-5-hydroxymethylpyrimidine diphosphate + 4-Methyl-5-(2-phosphoethyl)-thiazole + H+ → Diphosphate + Thiamin monophosphate | cytosol | 2.5.1.3 | WP_015432472.1 | -
TMPK: Thiamine-phosphate kinase | ATP + Thiamin monophosphate → ADP + Thiamine diphosphate | cytosol | 2.7.4.16 | WP_015433226.1 or WP_025267169.1 | -
HMPK1: Hydroxymethylpyrimidine kinase (ATP) | 4-Amino-5-hydroxymethyl-2-methylpyrimidine + ATP → 4-Amino-2-methyl-5-phosphomethylpyrimidine + ADP + H+ | cytosol | 2.7.1.49 | WP_015432011.1 or WP_015432473.1 or WP_015433525.1 | -
PMPK: Phosphomethylpyrimidine kinase | 4-Amino-2-methyl-5-phosphomethylpyrimidine + ATP → 2-Methyl-4-amino-5-hydroxymethylpyrimidine diphosphate + ADP | cytosol | 2.7.4.7 | WP_015432473.1 | -
2MAHMP: 2-Methyl-4-amino-5-hydroxymethylpyrimidine diphosphatase | 2-Methyl-4-amino-5-hydroxymethylpyrimidine diphosphate + H2O → 4-Amino-2-methyl-5-phosphomethylpyrimidine + H+ + Phosphate | cytosol | - | WP_015433234.1 | -
ICHORS: Isochorismate synthase | Chorismate ⇌ Isochorismate | cytosol | 5.4.4.2 | WP_015432046.1 | -
LIPOCT: Lipoyl(octanoyl) transferase | H+ + Octanoyl-ACP (n-C8:0ACP) → Acyl carrier protein + Octanoate (protein bound) | cytosol | - | WP_015433653.1 | -
MOHMT: 3-methyl-2-oxobutanoate hydroxymethyltransferase | 3-Methyl-2-oxobutanoate + H2O + 5,10-Methylenetetrahydrofolate → 2-Dehydropantoate + 5,6,7,8-Tetrahydrofolate | cytosol | 2.1.2.11 | - | -
DPR: 2-dehydropantoate 2-reductase | 2-Dehydropantoate + H+ + Nicotinamide adenine dinucleotide phosphate - reduced → Nicotinamide adenine dinucleotide phosphate + (R)-Pantoate | cytosol | 1.1.1.169 | WP_015433571.1 | -
NADDP: NAD diphosphatase | H2O + Nicotinamide adenine dinucleotide → AMP + 2 H+ + NMN | cytosol | 3.6.1.9 | WP_015432009.1 | -
NMNAT: Nicotinamide-nucleotide adenylyltransferase | ATP + H+ + NMN → Nicotinamide adenine dinucleotide + Diphosphate | cytosol | 2.7.7.18 | WP_015433448.1 | -
NADK: NAD kinase | ATP + Nicotinamide adenine dinucleotide → ADP + H+ + Nicotinamide adenine dinucleotide phosphate | cytosol | 2.7.1.23 | WP_015432247.1 | -
NADS1: NAD synthase (nh3) | ATP + Deamino-NAD+ + Ammonium → AMP + H+ + Nicotinamide adenine dinucleotide + Diphosphate | cytosol | 6.3.1.5 | - | -
NNAM: Nicotinamidase | H2O + Nicotinamide → Nicotinate + Ammonium | cytosol | 3.5.1.19 | WP_081601327.1 | -
OCTNLL: Octanoate non-lipoylated apo domain ligase | ATP + H+ + Octanoate (n-C8:0) → AMP + Octanoate (protein bound) + Diphosphate | cytosol | - | WP_015431679.1 | -
PYDAMK: Pyridoxamine kinase | ATP + Pyridoxamine → ADP + H+ + Pyridoxamine 5'-phosphate | cytosol | 2.7.1.35 | WP_015433525.1 | -
RNMK: Ribosylnicotinamide kinase | ATP + N Ribosylnicotinamide C11H15N2O5 → ADP + H+ + NMN | cytosol | 2.7.1.22 | WP_015433448.1 | -

Genes: WP_015433234.1, WP_015432935.1, WP_015433274.1, WP_015433620.1, WP_015431692.1, WP_015433189.1, WP_015433190.1, WP_015433245.1, WP_015432656.1, WP_015433517.1, WP_015433278.1, WP_015433254.1, WP_015431625.1, WP_015432287.1, WP_025267408.1, WP_025266774.1, WP_015432409.1, WP_015433550.1, WP_015432486.1, WP_015432487.1, WP_015432022.1, WP_015432734.1, WP_015432846.1, WP_015433256.1, WP_015432721.1, WP_015432415.1, WP_025266760.1, WP_015433482.1, WP_015432263.1, WP_015431629.1, WP_025288851.1, WP_025328909.1, WP_015432754.1, WP_015431619.1, WP_015432543.1, WP_015432904.1, WP_015433531.1, WP_015432782.1, WP_025266908.1, WP_015432347.1, WP_015433571.1, WP_015432817.1, WP_025328981.1, WP_015432755.1, WP_015433280.1, WP_015433335.1, WP_015431992.1, WP_015431704.1, WP_015433554.1, WP_015433534.1, WP_015432819.1, WP_015433506.1, WP_015432820.1, WP_015433183.1, WP_025267182.1, WP_015432784.1, WP_015432692.1, WP_015432591.1, WP_015432474.1, WP_015432256.1, WP_015432011.1, WP_015432473.1, WP_015433525.1, WP_015432893.1, WP_015432770.1, WP_025266968.1, WP_015432905.1, WP_015432768.1, WP_015432046.1, WP_015433653.1, WP_025266648.1, WP_015432170.1, WP_015433288.1, WP_015432558.1, WP_015432557.1, WP_015432418.1, WP_015431615.1, WP_015432419.1, WP_015432288.1, WP_015433606.1, WP_015432009.1, WP_015432247.1, WP_015433448.1, WP_081601327.1, WP_015431807.1, WP_015431679.1, WP_015432519.1, WP_015432757.1, WP_015433388.1, WP_015433515.1, WP_015433535.1, WP_015433565.1, WP_015432431.1, WP_015431697.1, WP_015433475.1, WP_015433415.1, WP_015432747.1, WP_015433518.1, WP_015433014.1, WP_015433028.1, WP_015433257.1, WP_015433255.1, WP_015433536.1, WP_015432563.1, WP_015432277.1, WP_015433226.1, WP_025267169.1, WP_015432472.1, WP_015432876.1, WP_015432257.1, WP_015433050.1